Organism: Lunatimonas lonarensis. Proteins placed by automatic annotation (unreviewed entries).

Other members. Genes: ADIS_0767 (R7ZXI1)

Pathway: UMP biosynthesis via salvage pathway (pyrimidine metabolism) in Lunatimonas lonarensis.
